Pathway: Tryptophan metabolism - Sphingomonas lutea
KEGG pathway slut00380
Organism: Sphingomonas lutea (Prokaryotes > Bacteria > Alphaproteobacteria > Sphingomonas)
Projected from a reference pathway through KEGG orthologs, so not all of it need apply to this organism.
Only part of this genome's gene assignments is listed here.
Class: Metabolism > Amino acid metabolism

Reactions
  L-Tryptophan => L-Formylkynurenine. L-Tryptophan + Oxygen <=> L-Formylkynurenine (R00678, EC 1.13.11.11). Catalysed by tryptophan 2,3-dioxygenase: H9L13_01805.
  3-Hydroxy-L-kynurenine => 3-Hydroxyanthranilate. 3-Hydroxy-L-kynurenine + H2O <=> 3-Hydroxyanthranilate + L-Alanine (R02668, EC 3.7.1.3). Catalysed by kynureninase: kynU (H9L13_10605).
  3-Hydroxyanthranilate => Cinnavalininate. 2 3-Hydroxyanthranilate + 4 Oxygen <=> Cinnavalininate + 2 Superoxide + 2 Hydrogen peroxide + 2 H+ (R02670, EC 1.11.1.21). Catalysed by catalase-peroxidase: katG (H9L13_04945).
  L-Formylkynurenine => Formylanthranilate. L-Formylkynurenine + H2O <=> Formylanthranilate + L-Alanine (R03936, EC 3.7.1.3). Catalysed by kynureninase: kynU.
  L-Kynurenine => Anthranilate. L-Kynurenine + H2O <=> Anthranilate + L-Alanine (R00987, EC 3.7.1.3). Catalysed by kynureninase: kynU.
  3-Hydroxykynurenamine => 4,8-Dihydroxyquinoline. 3-Hydroxykynurenamine + Oxygen <=> 4,8-Dihydroxyquinoline + Ammonia + Hydrogen peroxide (R04907, EC 1.4.3.4). Catalysed by monoamine oxidase: H9L13_05335.
  2-Oxoadipate => Glutaryl-CoA. 2-Oxoadipate + CoA + NAD+ <=> Glutaryl-CoA + CO2 + NADH + H+ (R01933, EC 1.2.1.-). Catalysed by dihydrolipoyl dehydrogenase: lpdA (H9L13_11670), lpdA (H9L13_11820); 2-oxoglutarate dehydrogenase E2 component (dihydrolipoamide succinyltransferase): H9L13_10085, odhB (H9L13_11855).
  Glutaryl-CoA => Crotonoyl-CoA. Glutaryl-CoA + Electron-transferring flavoprotein <=> Crotonoyl-CoA + Reduced electron-transferring flavoprotein + CO2 (R02488, EC 1.3.8.6). Catalysed by glutaryl-CoA dehydrogenase: H9L13_08080.
  Acetoacetyl-CoA => Acetyl-CoA. 2 Acetyl-CoA <=> CoA + Acetoacetyl-CoA (R00238, EC 2.3.1.9). Catalysed by acetyl-CoA C-acetyltransferase: H9L13_05480.
  5-Hydroxykynurenamine => 4,6-Dihydroxyquinoline. 5-Hydroxykynurenamine + H2O + Oxygen <=> 4,6-Dihydroxyquinoline + Ammonia + Hydrogen peroxide + H2O (R04908, EC 1.4.3.4). Catalysed by monoamine oxidase: H9L13_05335.
  Serotonin => 5-Hydroxyindoleacetaldehyde. Serotonin + H2O + Oxygen <=> 5-Hydroxyindoleacetaldehyde + Ammonia + Hydrogen peroxide (R02908, EC 1.4.3.4). Catalysed by monoamine oxidase: H9L13_05335.
  Tryptamine => Indole-3-acetaldehyde. Tryptamine + H2O + Oxygen <=> Indole-3-acetaldehyde + Ammonia + Hydrogen peroxide (R02173, EC 1.4.3.4). Catalysed by monoamine oxidase: H9L13_05335.
